EMBL GEMs Mycobacterium litorale F4: Aromatic Compound degradation
Organism: Mycobacterium litorale F4
3 reactions and 3 genes.
The model file names no subsystems; reactions are grouped by the subsystem or pathway that their identifiers have in BiGG, VMH, KEGG or MetaCyc, so a group may be only a fragment of its pathway.

- 4 H+ + Succinyl-CoA + Benzoate <-> Succinate + Benzoyl-CoA in the cytosol. Succinyl:benzoate CoA transferase, no gene assigned.
- 4-Hydroxybenzoate + Succinyl-CoA <-> Succinate + 4 hydroxybenoyl CoA in the cytosol. Succinyl:4-hydroxybenzoate CoA transferase, no gene assigned.
- 6 H+ + 4 hydroxybenoyl CoA + Ferredoxin (reduced form 4:2) -> H2O + Benzoyl-CoA + Ferredoxin (oxidized form 4:2) in the cytosol. 4-hydroxybenzoylCoA reducatse, encoded by WP_078019479.1 and WP_078020501.1 and WP_078020785.1.

Genes: WP_078019479.1, WP_078020501.1, WP_078020785.1